(R)-pantothenate biosynthesis in Caryophanon latum

Class: Cofactor biosynthesis. Proteins placed by automatic annotation (unreviewed entries).

Sub-pathway: (R)-pantoate from 3-methyl-2-oxobutanoate
Step 1 of 2: 3-methyl-2-oxobutanoate hydroxymethyltransferase (EC 2.1.2.11). Genes: panB (A6K76_05080, A0A1C0Z270)
  (6R)-5,10-methylene-5,6,7,8-tetrahydrofolate + 3-methyl-2-oxobutanoate + H2O = 2-dehydropantoate + (6S)-5,6,7,8-tetrahydrofolate [RHEA:11824]
Step 2 of 2: 2-dehydropantoate 2-reductase (EC 1.1.1.169). Genes: A6K76_03120 (A0A1C0YB84), A6K76_08685 (A0A1C0YW62)
  (R)-pantoate + NADP(+) = 2-dehydropantoate + NADPH + H(+) [RHEA:16233]

Sub-pathway: beta-alanine from L-aspartate
Step 1 of 1: aspartate 1-decarboxylase (EC 4.1.1.11). Genes: panD (A6K76_05090, A0A1C0Z240)
  L-aspartate + H(+) = beta-alanine + CO2 [RHEA:19497]

Sub-pathway: (R)-pantothenate from (R)-pantoate and beta-alanine
Step 1 of 1: pantoate--beta-alanine ligase (AMP-forming) (EC 6.3.2.1). Genes: panC (A6K76_05085, A0A1C0Z2A0)
  (R)-pantoate + beta-alanine + ATP = (R)-pantothenate + AMP + diphosphate + H(+) [RHEA:10912]
